Cell Envelope Biosynthesis in Mizugakiibacter sediminis skMP5
Subsystem of EMBL GEMs Mizugakiibacter sediminis skMP5, a genome-scale metabolic model of Mizugakiibacter sediminis skMP5. It holds 117 reactions and 37 genes.
The model file names no subsystems; reactions are grouped by the subsystem or pathway that their identifiers have in BiGG, VMH, KEGG or MetaCyc, so a group may be only a fragment of its pathway.

1. 3-oxoacyl-[acyl-carrier-protein] reductase (n-C4:0) (3OAR40), EC 1.1.1.100
   Acetoacetyl-ACP + H+ + NADPH ⇌ (3R)-3-Hydroxyacyl-[acyl-carrier protein] + NADP+  (cytosol)
   Genes: WP_062534131.1 or WP_062534253.1 or WP_062536046.1 or WP_082306594.1

2. 3-hydroxyacyl-[acyl-carrier-protein] dehydratase (n-C4:0) (3HAD40), EC 4.2.1.58
   (3R)-3-Hydroxyacyl-[acyl-carrier protein] → But-2-enoyl-[acyl-carrier protein] + H2O  (cytosol)
   Genes: WP_062534637.1 or WP_062537128.1

3. Enoyl-[acyl-carrier-protein] reductase (NADH) (n-C4:0) (EAR40x), EC 2.3.1.-
   But-2-enoyl-[acyl-carrier protein] + H+ + NADH → Butyryl-ACP (n-C4:0ACP) + NAD+  (cytosol)
   Genes: WP_062536081.1

4. 3-oxoacyl-[acyl-carrier-protein] synthase (n-C6:0) (3OAS60), EC 2.3.1.86
   Butyryl-ACP (n-C4:0ACP) + H+ + Malonyl-[acyl-carrier protein] → 3-Oxohexanoyl-[acyl-carrier protein] + Acyl carrier protein + CO2  (cytosol)
   Genes: WP_062534121.1 or WP_062534249.1 or WP_062534257.1 or WP_062534635.1 or WP_082306570.1

5. 3-oxoacyl-[acyl-carrier-protein] reductase (n-C6:0) (3OAR60), EC 2.3.1.86
   3-Oxohexanoyl-[acyl-carrier protein] + H+ + NADPH ⇌ (R)-3-Hydroxyhexanoyl-[acyl-carrier protein] + NADP+  (cytosol)
   Genes: WP_062534131.1 or WP_062534253.1 or WP_062536046.1 or WP_082306594.1

6. 3-hydroxyacyl-[acyl-carrier-protein] dehydratase (n-C6:0) (3HAD60), EC 4.2.1.59
   (R)-3-Hydroxyhexanoyl-[acyl-carrier protein] → H2O + Trans-Hex-2-enoyl-[acyl-carrier protein]  (cytosol)
   Genes: WP_062534637.1 or WP_062537128.1

7. Enoyl-[acyl-carrier-protein] reductase (NADH) (n-C6:0) (EAR60x), EC 2.3.1.-
   H+ + NADH + Trans-Hex-2-enoyl-[acyl-carrier protein] → Hexanoyl-ACP (n-C6:0ACP) + NAD+  (cytosol)
   Genes: WP_062536081.1

8. 3-oxoacyl-[acyl-carrier-protein] synthase (n-C8:0) (3OAS80), EC 2.3.1.86
   H+ + Hexanoyl-ACP (n-C6:0ACP) + Malonyl-[acyl-carrier protein] → 3-Oxooctanoyl-[acyl-carrier protein] + Acyl carrier protein + CO2  (cytosol)
   Genes: WP_062534121.1 or WP_062534249.1 or WP_062534257.1 or WP_062534635.1 or WP_082306570.1

9. 3-oxoacyl-[acyl-carrier-protein] reductase (n-C8:0) (3OAR80), EC 2.3.1.86
   3-Oxooctanoyl-[acyl-carrier protein] + H+ + NADPH ⇌ (R)-3-Hydroxyoctanoyl-[acyl-carrier protein] + NADP+  (cytosol)
   Genes: WP_062534131.1 or WP_062534253.1 or WP_062536046.1 or WP_082306594.1

10. 3-hydroxyacyl-[acyl-carrier-protein] dehydratase (n-C8:0) (3HAD80), EC 4.2.1.59
   (R)-3-Hydroxyoctanoyl-[acyl-carrier protein] → H2O + Trans-Oct-2-enoyl-[acyl-carrier protein]  (cytosol)
   Genes: WP_062534637.1 or WP_062537128.1

11. Enoyl-[acyl-carrier-protein] reductase (NADH) (n-C8:0) (EAR80x), EC 2.3.1.-
   H+ + NADH + Trans-Oct-2-enoyl-[acyl-carrier protein] → NAD+ + Octanoyl-ACP (n-C8:0ACP)  (cytosol)
   Genes: WP_062536081.1

12. 3-oxoacyl-[acyl-carrier-protein] synthase (n-C10:0) (3OAS100), EC 2.3.1.86
   H+ + Malonyl-[acyl-carrier protein] + Octanoyl-ACP (n-C8:0ACP) → 3-Oxodecanoyl-[acyl-carrier protein] + Acyl carrier protein + CO2  (cytosol)
   Genes: WP_062534121.1 or WP_062534249.1 or WP_062534257.1 or WP_062534635.1 or WP_082306570.1

13. 3-oxoacyl-[acyl-carrier-protein] reductase (n-C10:0) (3OAR100), EC 2.3.1.86
   3-Oxodecanoyl-[acyl-carrier protein] + H+ + NADPH ⇌ (R)-3-Hydroxydecanoyl-[acyl-carrier protein] + NADP+  (cytosol)
   Genes: WP_062534131.1 or WP_062534253.1 or WP_062536046.1 or WP_082306594.1

14. 3-hydroxyacyl-[acyl-carrier-protein] dehydratase (n-C10:0) (3HAD100), EC 4.2.1.59
   (R)-3-Hydroxydecanoyl-[acyl-carrier protein] → H2O + Trans-Dec-2-enoyl-[acyl-carrier protein]  (cytosol)
   Genes: WP_062534637.1 or WP_062537128.1

15. Enoyl-[acyl-carrier-protein] reductase (NADH) (n-C10:0) (EAR100x), EC 2.3.1.-
   H+ + NADH + Trans-Dec-2-enoyl-[acyl-carrier protein] → Decanoyl-ACP (n-C10:0ACP) + NAD+  (cytosol)
   Genes: WP_062536081.1

16. 3-oxoacyl-[acyl-carrier-protein] synthase (n-C12:0) (3OAS120), EC 2.3.1.86
   Decanoyl-ACP (n-C10:0ACP) + H+ + Malonyl-[acyl-carrier protein] → 3-Oxododecanoyl-[acyl-carrier protein] + Acyl carrier protein + CO2  (cytosol)
   Genes: WP_062534121.1 or WP_062534249.1 or WP_062534257.1 or WP_062534635.1 or WP_082306570.1

17. 3-oxoacyl-[acyl-carrier-protein] reductase (n-C12:0) (3OAR120), EC 2.3.1.86
   3-Oxododecanoyl-[acyl-carrier protein] + H+ + NADPH ⇌ (R)-3-Hydroxydodecanoyl-[acyl-carrier protein] + NADP+  (cytosol)
   Genes: WP_062534131.1 or WP_062534253.1 or WP_062536046.1 or WP_082306594.1

18. 3-hydroxyacyl-[acyl-carrier-protein] dehydratase (n-C12:0) (3HAD120), EC 4.2.1.59
   (R)-3-Hydroxydodecanoyl-[acyl-carrier protein] → H2O + Trans-Dodec-2-enoyl-[acyl-carrier protein]  (cytosol)
   Genes: WP_062534637.1 or WP_062537128.1

19. Enoyl-[acyl-carrier-protein] reductase (NADH) (n-C12:0) (EAR120x), EC 2.3.1.-
   H+ + NADH + Trans-Dodec-2-enoyl-[acyl-carrier protein] → Dodecanoyl-ACP (n-C12:0ACP) + NAD+  (cytosol)
   Genes: WP_062536081.1

20. 3-oxoacyl-[acyl-carrier-protein] synthase (n-C14:0) (3OAS140), EC 2.3.1.86
   Dodecanoyl-ACP (n-C12:0ACP) + H+ + Malonyl-[acyl-carrier protein] → 3-Oxotetradecanoyl-[acyl-carrier protein] + Acyl carrier protein + CO2  (cytosol)
   Genes: WP_062534121.1 or WP_062534249.1 or WP_062534257.1 or WP_062534635.1 or WP_082306570.1

21. 3-oxoacyl-[acyl-carrier-protein] reductase (n-C14:0) (3OAR140), EC 2.3.1.86
   3-Oxotetradecanoyl-[acyl-carrier protein] + H+ + NADPH ⇌ (R)-3-Hydroxytetradecanoyl-[acyl-carrier protein] + NADP+  (cytosol)
   Genes: WP_062534131.1 or WP_062534253.1 or WP_062536046.1 or WP_082306594.1

22. 3-hydroxyacyl-[acyl-carrier-protein] dehydratase (n-C14:0) (3HAD140), EC 4.2.1.59
   (R)-3-Hydroxytetradecanoyl-[acyl-carrier protein] → H2O + Trans-Tetradec-2-enoyl-[acyl-carrier protein]  (cytosol)
   Genes: WP_062534637.1 or WP_062537128.1

23. Enoyl-[acyl-carrier-protein] reductase (NADH) (n-C14:0) (EAR140x), EC 2.3.1.-
   H+ + NADH + Trans-Tetradec-2-enoyl-[acyl-carrier protein] → Myristoyl-ACP (n-C14:0ACP) + NAD+  (cytosol)
   Genes: WP_062536081.1

24. 3-oxoacyl-[acyl-carrier-protein] synthase (n-C16:0) (3OAS160), EC 2.3.1.86
   H+ + Malonyl-[acyl-carrier protein] + Myristoyl-ACP (n-C14:0ACP) → 3-Oxohexadecanoyl-[acyl-carrier protein] + Acyl carrier protein + CO2  (cytosol)
   Genes: WP_062534121.1 or WP_062534249.1 or WP_062534257.1 or WP_062534635.1 or WP_082306570.1

25. 3-oxoacyl-[acyl-carrier-protein] reductase (n-C16:0) (3OAR160), EC 2.3.1.86
   3-Oxohexadecanoyl-[acyl-carrier protein] + H+ + NADPH ⇌ R-3-hydroxypalmitoyl-[acyl-carrier protein] + NADP+  (cytosol)
   Genes: WP_062534131.1 or WP_062534253.1 or WP_062536046.1 or WP_082306594.1

26. 3-hydroxyacyl-[acyl-carrier-protein] dehydratase (n-C16:0) (3HAD160), EC 4.2.1.59
   R-3-hydroxypalmitoyl-[acyl-carrier protein] → H2O + Trans-Hexadec-2-enoyl-[acyl-carrier protein]  (cytosol)
   Genes: WP_062534637.1 or WP_062537128.1

27. Enoyl-[acyl-carrier-protein] reductase (NADH) (n-C16:0) (EAR160x), EC 1.3.1.9
   H+ + NADH + Trans-Hexadec-2-enoyl-[acyl-carrier protein] → NAD+ + Palmitoyl-ACP (n-C16:0ACP)  (cytosol)
   Genes: WP_062536081.1

28. 3-oxoacyl-[acyl-carrier-protein] synthase (n-C18:0) (3OAS180), EC 2.3.1.41
   H+ + Malonyl-[acyl-carrier protein] + Palmitoyl-ACP (n-C16:0ACP) → 3-Oxooctadecanoyl-[acyl-carrier protein] + Acyl carrier protein + CO2  (cytosol)
   Genes: WP_062534121.1 or WP_062534249.1 or WP_062534257.1 or WP_062534635.1 or WP_082306570.1

29. 3-oxoacyl-[acyl-carrier-protein] reductase (n-C18:0) (3OAR180), EC 1.1.1.100
   3-Oxooctadecanoyl-[acyl-carrier protein] + H+ + NADPH ⇌ (R)-3-Hydroxyoctadecanoyl-[acyl-carrier protein] + NADP+  (cytosol)
   Genes: WP_062534131.1 or WP_062534253.1 or WP_062536046.1 or WP_082306594.1

30. 3-hydroxyacyl-[acyl-carrier-protein] dehydratase (n-C18:0) (3HAD180), EC 4.2.1.61
   (R)-3-Hydroxyoctadecanoyl-[acyl-carrier protein] → H2O + Trans-octadec-2-enoyl-[acyl-carrier protein]  (cytosol)
   Genes: WP_062534637.1 or WP_062537128.1

31. Enoyl-[acyl-carrier-protein] reductase (NADH) (n-C18:0) (EAR180x), EC 1.3.1.9
   H+ + NADH + Trans-octadec-2-enoyl-[acyl-carrier protein] → NAD+ + Octadecanoyl-ACP (n-C18:0ACP)  (cytosol)
   Genes: WP_062536081.1

32. Enoyl-[acyl-carrier-protein] reductase (NADPH) (n-C18:0) (EAR180y), EC 1.3.1.10
   H+ + NADPH + Trans-octadec-2-enoyl-[acyl-carrier protein] → NADP+ + Octadecanoyl-ACP (n-C18:0ACP)  (cytosol)
   Genes: WP_062536081.1

33. Acyl-[acyl-carrier-protein] synthetase (n-C14:0) (AACPS1), EC 6.2.1.20
   Acyl carrier protein + ATP + Tetradecanoate (n-C14:0) → AMP + Myristoyl-ACP (n-C14:0ACP) + Diphosphate  (cytosol)
   Genes: WP_062535818.1

34. Fatty-acyl-ACP hydrolase (FA140ACPHi), EC 3.1.2.14
   H2O + Myristoyl-ACP (n-C14:0ACP) → Acyl carrier protein + H+ + Tetradecanoate (n-C14:0)  (cytosol)
   Genes: WP_062534187.1

35. Acyl-[acyl-carrier-protein] synthetase  (n-C14:1) (AACPS2), EC 6.2.1.20
   Acyl carrier protein + ATP + Tetradecenoate (n-C14:1) → AMP + Diphosphate + Cis-tetradec-7-enoyl-[acyl-carrier protein] (n-C14:1)  (cytosol)
   Genes: WP_062535818.1

36. 3-oxoacyl-[acyl-carrier-protein] synthase (n-C16:1) (3OAS161), EC 2.3.1.41
   H+ + Malonyl-[acyl-carrier protein] + Cis-tetradec-7-enoyl-[acyl-carrier protein] (n-C14:1) → 3-oxo-cis-palm-9-eoyl-[acyl-carrier protein] + Acyl carrier protein + CO2  (cytosol)
   Genes: WP_062534121.1 or WP_062534249.1 or WP_062534257.1 or WP_062534635.1 or WP_082306570.1

37. 3-oxoacyl-[acyl-carrier-protein] reductase (n-C16:1) (3OAR161), EC 1.1.1.100
   3-oxo-cis-palm-9-eoyl-[acyl-carrier protein] + H+ + NADPH → (R)-3-hydroxy-cis-palm-9-eoyl-[acyl-carrier protein] + NADP+  (cytosol)
   Genes: WP_062534131.1 or WP_062534253.1 or WP_062536046.1 or WP_082306594.1

38. 3-hydroxyacyl-[acyl-carrier-protein] dehydratase (n-C16:1) (3HAD161), EC 4.2.1.61
   (R)-3-hydroxy-cis-palm-9-eoyl-[acyl-carrier protein] → H2O + Trans-3-cis-9-palmitoleoyl-[acyl-carrier protein]  (cytosol)
   Genes: WP_062534637.1 or WP_062537128.1

39. Enoyl-[acyl-carrier-protein] reductase (NADH) (n-C16:1) (EAR161x), EC 1.3.1.9
   H+ + NADH + Trans-3-cis-9-palmitoleoyl-[acyl-carrier protein] → Cis-hexadec-9-enoyl-[acyl-carrier protein] (n-C16:1) + NAD+  (cytosol)
   Genes: WP_062536081.1

40. 3-oxoacyl-[acyl-carrier-protein] synthase (n-C18:1) (3OAS181), EC 2.3.1.179
   H+ + Cis-hexadec-9-enoyl-[acyl-carrier protein] (n-C16:1) + Malonyl-[acyl-carrier protein] → 3-oxo-cis-vacc-11-enoyl-[acyl-carrier protein] + Acyl carrier protein + CO2  (cytosol)
   Genes: WP_062534121.1 or WP_062534249.1 or WP_062534257.1 or WP_062534635.1 or WP_082306570.1

41. 3-oxoacyl-[acyl-carrier-protein] reductase (n-C18:1) (3OAR181), EC 1.1.1.100
   3-oxo-cis-vacc-11-enoyl-[acyl-carrier protein] + H+ + NADPH → (R)-3-hydroxy-cis-vacc-11-enoyl-[acyl-carrier protein] + NADP+  (cytosol)
   Genes: WP_062534131.1 or WP_062534253.1 or WP_062536046.1 or WP_082306594.1

42. 3-hydroxyacyl-[acyl-carrier-protein] dehydratase (n-C18:1) (3HAD181), EC 4.2.1.61
   (R)-3-hydroxy-cis-vacc-11-enoyl-[acyl-carrier protein] → H2O + Trans-3-cis-11-vacceoyl-[acyl-carrier protein]  (cytosol)
   Genes: WP_062534637.1 or WP_062537128.1

43. Enoyl-[acyl-carrier-protein] reductase (NADH) (n-C18:1) (EAR181x), EC 1.3.1.9
   H+ + NADH + Trans-3-cis-11-vacceoyl-[acyl-carrier protein] → NAD+ + Cis-octadec-11-enoyl-[acyl-carrier protein] (n-C18:1)  (cytosol)
   Genes: WP_062536081.1

44. Enoyl-[acyl-carrier-protein] reductase (NADPH) (n-C18:1) (EAR181y), EC 1.3.1.10
   H+ + NADPH + Trans-3-cis-11-vacceoyl-[acyl-carrier protein] → NADP+ + Cis-octadec-11-enoyl-[acyl-carrier protein] (n-C18:1)  (cytosol)
   Genes: WP_062536081.1

45. Acyl-[acyl-carrier-protein] synthetase  (n-C16:0) (AACPS3), EC 6.2.1.20
   Acyl carrier protein + ATP + Hexadecanoate (n-C16:0) → AMP + Palmitoyl-ACP (n-C16:0ACP) + Diphosphate  (cytosol)
   Genes: WP_062535818.1

46. Fatty-acyl-ACP hydrolase (FA160ACPHi), EC 3.1.2.14
   H2O + Palmitoyl-ACP (n-C16:0ACP) → Acyl carrier protein + H+ + Hexadecanoate (n-C16:0)  (cytosol)
   Genes: WP_062534187.1

47. Acyl-[acyl-carrier-protein] synthetase  (n-C16:1) (AACPS4)
   Acyl carrier protein + ATP + Hexadecenoate (n-C16:1) → AMP + Cis-hexadec-9-enoyl-[acyl-carrier protein] (n-C16:1) + Diphosphate  (cytosol)
   Genes: WP_062535818.1

48. Fatty-acyl-ACP hydrolase (FA161ACPHi), EC 3.1.2.14
   H2O + Cis-hexadec-9-enoyl-[acyl-carrier protein] (n-C16:1) → Acyl carrier protein + H+ + Hexadecenoate (n-C16:1)  (cytosol)
   Genes: WP_062534187.1

49. Acyl-[acyl-carrier-protein] synthetase  (n-C18:1) (AACPS5)
   Acyl carrier protein + ATP + Octadecenoate (n-C18:1) → AMP + Cis-octadec-11-enoyl-[acyl-carrier protein] (n-C18:1) + Diphosphate  (cytosol)
   Genes: WP_062535818.1

50. Acyl-[acyl-carrier-protein] synthetase  (n-C18:0) (AACPS6), EC 6.2.1.20
   Acyl carrier protein + ATP + Octadecanoate (n-C18:0) → AMP + Octadecanoyl-ACP (n-C18:0ACP) + Diphosphate  (cytosol)
   Genes: WP_062535818.1

51. Acyl-[acyl-carrier-protein] synthetase  (n-C12:0) (AACPS7), EC 6.2.1.
   Acyl carrier protein + ATP + Dodecanoate (n-C12:0) → AMP + Dodecanoyl-ACP (n-C12:0ACP) + Diphosphate  (cytosol)
   Genes: WP_062535818.1

52. Fatty-acyl-ACP hydrolase (FA120ACPHi), EC 3.1.2.21
   Dodecanoyl-ACP (n-C12:0ACP) + H2O → Acyl carrier protein + Dodecanoate (n-C12:0) + H+  (cytosol)
   Genes: WP_062534187.1

53. Acyl-[acyl-carrier-protein] synthetase  (n-C10:0) (AACPS8), EC 6.2.1.20
   Acyl carrier protein + ATP + Decanoate (n-C10:0) → AMP + Decanoyl-ACP (n-C10:0ACP) + Diphosphate  (cytosol)
   Genes: WP_062535818.1

54. Fatty-acyl-ACP hydrolase (FA100ACPHi), EC 3.1.2.21
   Decanoyl-ACP (n-C10:0ACP) + H2O → Acyl carrier protein + Decanoate (n-C10:0) + H+  (cytosol)
   Genes: WP_062534187.1

55. Acyl-[acyl-carrier-protein] synthetase  (n-C8:0) (AACPS9), EC 6.2.1.
   Acyl carrier protein + ATP + Octanoate (n-C8:0) → AMP + Octanoyl-ACP (n-C8:0ACP) + Diphosphate  (cytosol)
   Genes: WP_062535818.1

56. Fatty-acyl-ACP hydrolase (FA80ACPHi), EC 3.1.2.21
   H2O + Octanoyl-ACP (n-C8:0ACP) → Acyl carrier protein + H+ + Octanoate (n-C8:0)  (cytosol)
   Genes: WP_062534187.1

57. Enoyl-[acyl-carrier-protein] reductase (NADPH) (n-C16:1) (EAR161y), EC 1.3.1.10
   H+ + NADPH + Trans-3-cis-9-palmitoleoyl-[acyl-carrier protein] → Cis-hexadec-9-enoyl-[acyl-carrier protein] (n-C16:1) + NADP+  (cytosol)
   Genes: WP_062536081.1

58. Fatty-acyl-ACP hydrolase (FA141ACPHi), EC 3.1.2.14
   H2O + Cis-tetradec-7-enoyl-[acyl-carrier protein] (n-C14:1) → Acyl carrier protein + H+ + Tetradecenoate (n-C14:1)  (cytosol)
   Genes: WP_062534187.1

59. Enoyl-[acyl-carrier-protein] reductase (NADPH) (n-C16:0) (EAR160y), EC 1.3.1.10
   H+ + NADPH + Trans-Hexadec-2-enoyl-[acyl-carrier protein] → NADP+ + Palmitoyl-ACP (n-C16:0ACP)  (cytosol)
   Genes: WP_062536081.1

60. Enoyl-[acyl-carrier-protein] reductase (NADPH) (n-C14:0) (EAR140y), EC 2.3.1.86
   H+ + NADPH + Trans-Tetradec-2-enoyl-[acyl-carrier protein] → Myristoyl-ACP (n-C14:0ACP) + NADP+  (cytosol)
   Genes: WP_062536081.1

61. Enoyl-[acyl-carrier-protein] reductase (NADPH) (n-C12:0) (EAR120y), EC 2.3.1.86
   H+ + NADPH + Trans-Dodec-2-enoyl-[acyl-carrier protein] → Dodecanoyl-ACP (n-C12:0ACP) + NADP+  (cytosol)
   Genes: WP_062536081.1

62. Enoyl-[acyl-carrier-protein] reductase (NADPH) (n-C10:0) (EAR100y), EC 2.3.1.86
   H+ + NADPH + Trans-Dec-2-enoyl-[acyl-carrier protein] → Decanoyl-ACP (n-C10:0ACP) + NADP+  (cytosol)
   Genes: WP_062536081.1

63. Trans-2-decenoyl-ACP isomerase (T2DECAI)
   Trans-Dec-2-enoyl-[acyl-carrier protein] ⇌ Cis-dec-3-enoyl-[acyl-carrier protein] (n-C10:1)  (cytosol)
   Genes: WP_062534637.1 or WP_062537128.1

64. 3-oxoacyl-[acyl-carrier-protein] synthase (n-C12:1) (3OAS121), EC 2.3.1.41
   Cis-dec-3-enoyl-[acyl-carrier protein] (n-C10:1) + H+ + Malonyl-[acyl-carrier protein] → 3-oxo-cis-dodec-5-enoyl-[acyl-carrier protein] + Acyl carrier protein + CO2  (cytosol)
   Genes: WP_062534121.1 or WP_062534249.1 or WP_062534257.1 or WP_062534635.1 or WP_082306570.1

65. 3-oxoacyl-[acyl-carrier-protein] reductase (n-C12:1) (3OAR121), EC 1.1.1.100
   3-oxo-cis-dodec-5-enoyl-[acyl-carrier protein] + H+ + NADPH → (R)-3-hydroxy-cis-dodec-5-enoyl-[acyl-carrier protein] + NADP+  (cytosol)
   Genes: WP_062534131.1 or WP_062534253.1 or WP_062536046.1 or WP_082306594.1

66. 3-hydroxyacyl-[acyl-carrier-protein] dehydratase (n-C12:1) (3HAD121), EC 4.2.1.61
   (R)-3-hydroxy-cis-dodec-5-enoyl-[acyl-carrier protein] → H2O + Trans-3-cis-5-dodecenoyl-[acyl-carrier protein]  (cytosol)
   Genes: WP_062534637.1 or WP_062537128.1

67. Enoyl-[acyl-carrier-protein] reductase (NADH) (n-C12:1) (EAR121x), EC 1.3.1.9
   H+ + NADH + Trans-3-cis-5-dodecenoyl-[acyl-carrier protein] → Cis-dodec-5-enoyl-[acyl-carrier protein] (n-C12:1) + NAD+  (cytosol)
   Genes: WP_062536081.1

68. 3-oxoacyl-[acyl-carrier-protein] synthase (n-C14:1) (3OAS141), EC 2.3.1.41
   Cis-dodec-5-enoyl-[acyl-carrier protein] (n-C12:1) + H+ + Malonyl-[acyl-carrier protein] → 3-oxo-cis-myristol-7-eoyl-[acyl-carrier protein] + Acyl carrier protein + CO2  (cytosol)
   Genes: WP_062534121.1 or WP_062534249.1 or WP_062534257.1 or WP_062534635.1 or WP_082306570.1

69. 3-oxoacyl-[acyl-carrier-protein] reductase (n-C14:1) (3OAR141), EC 1.1.1.100
   3-oxo-cis-myristol-7-eoyl-[acyl-carrier protein] + H+ + NADPH → (R)-3-hydroxy-cis-myristol-7-eoyl-[acyl-carrier protein] + NADP+  (cytosol)
   Genes: WP_062534131.1 or WP_062534253.1 or WP_062536046.1 or WP_082306594.1

70. 3-hydroxyacyl-[acyl-carrier-protein] dehydratase (n-C14:1) (3HAD141), EC 4.2.1.61
   (R)-3-hydroxy-cis-myristol-7-eoyl-[acyl-carrier protein] → H2O + Trans-3-cis-7-myristoleoyl-[acyl-carrier protein]  (cytosol)
   Genes: WP_062534637.1 or WP_062537128.1

71. Enoyl-[acyl-carrier-protein] reductase (NADH) (n-C14:1) (EAR141x), EC 1.3.1.9
   H+ + NADH + Trans-3-cis-7-myristoleoyl-[acyl-carrier protein] → NAD+ + Cis-tetradec-7-enoyl-[acyl-carrier protein] (n-C14:1)  (cytosol)
   Genes: WP_062536081.1

72. Enoyl-[acyl-carrier-protein] reductase (NADPH) (n-C14:1) (EAR141y), EC 1.3.1.10
   H+ + NADPH + Trans-3-cis-7-myristoleoyl-[acyl-carrier protein] → NADP+ + Cis-tetradec-7-enoyl-[acyl-carrier protein] (n-C14:1)  (cytosol)
   Genes: WP_062536081.1

73. Enoyl-[acyl-carrier-protein] reductase (NADPH) (n-C12:1) (EAR121y), EC 1.3.1.10
   H+ + NADPH + Trans-3-cis-5-dodecenoyl-[acyl-carrier protein] → Cis-dodec-5-enoyl-[acyl-carrier protein] (n-C12:1) + NADP+  (cytosol)
   Genes: WP_062536081.1

74. Enoyl-[acyl-carrier-protein] reductase (NADPH) (n-C8:0) (EAR80y), EC 2.3.1.86
   H+ + NADPH + Trans-Oct-2-enoyl-[acyl-carrier protein] → NADP+ + Octanoyl-ACP (n-C8:0ACP)  (cytosol)
   Genes: WP_062536081.1

75. Enoyl-[acyl-carrier-protein] reductase (NADPH) (n-C6:0) (EAR60y), EC 2.3.1.86
   H+ + NADPH + Trans-Hex-2-enoyl-[acyl-carrier protein] → Hexanoyl-ACP (n-C6:0ACP) + NADP+  (cytosol)
   Genes: WP_062536081.1

76. Enoyl-[acyl-carrier-protein] reductase (NADPH) (n-C4:0) (EAR40y), EC 2.3.1.86
   But-2-enoyl-[acyl-carrier protein] + H+ + NADPH → Butyryl-ACP (n-C4:0ACP) + NADP+  (cytosol)
   Genes: WP_062536081.1

77. D-alanine-D-alanine ligase (reversible) (ALAALAr), EC 6.3.2.4
   2 D-Alanine + ATP ⇌ ADP + D-Alanyl-D-alanine + H+ + Phosphate  (cytosol)
   Genes: WP_062537720.1

78. UDP-N-acetylmuramoyl-L-alanyl-D-glutamyl-meso-2,6-diaminopimeloyl-D-alanyl-D-alanine synthetase (UGMDDS), EC 6.3.2.10
   D-Alanyl-D-alanine + ATP + UDP-N-acetylmuramoyl-L-alanyl-D-gamma-glutamyl-meso-2,6-diaminopimelate → ADP + H+ + Phosphate + UDP-N-acetylmuramoyl-L-alanyl-D-glutamyl-meso-2,6-diaminopimeloyl-D-alanyl-D-alanine  (cytosol)
   Genes: WP_062537715.1

79. Phospho-N-acetylmuramoyl-pentapeptide-transferase (meso-2,6-diaminopimelate) (PAPPT3), EC 2.7.8.13
   Undecaprenyl phosphate + UDP-N-acetylmuramoyl-L-alanyl-D-glutamyl-meso-2,6-diaminopimeloyl-D-alanyl-D-alanine → Undecaprenyl-diphospho-N-acetylmuramoyl-L-alanyl-D-glutamyl-meso-2,6-diaminopimeloyl-D-alanyl-D-alanine + UMP  (cytosol)
   Genes: WP_062537716.1

80. UDP-N-acetylglucosamine-N-acetylmuramyl-(pentapeptide)pyrophosphoryl-undecaprenol N-acetylglucosamine transferase (UAGPT3), EC 2.4.1.227
   UDP-N-acetyl-D-glucosamine + Undecaprenyl-diphospho-N-acetylmuramoyl-L-alanyl-D-glutamyl-meso-2,6-diaminopimeloyl-D-alanyl-D-alanine → H+ + Undecaprenyl-diphospho-N-acetylmuramoyl-(N-acetylglucosamine)-L-ala-D-glu-meso-2,6-diaminopimeloyl-D-ala-D-ala + UDP  (cytosol)
   Genes: WP_062537718.1

81. PBP substrate translocator (UAAGMDt)
   Undecaprenyl-diphospho-N-acetylmuramoyl-(N-acetylglucosamine)-L-ala-D-glu-meso-2,6-diaminopimeloyl-D-ala-D-ala [cytosol] ⇌ Undecaprenyl-diphospho-N-acetylmuramoyl-(N-acetylglucosamine)-L-ala-D-glu-meso-2,6-diaminopimeloyl-D-ala-D-ala [extracellular space]

82. Fatty-acid-CoA ligase (decanoate transport via vectoral Co-A coupling) (FACOAL100t2pp)
   ATP [cytosol] + CoA [cytosol] + Decanoate (n-C10:0) [periplasm] + H+ [periplasm] → AMP [cytosol] + Decanoyl-CoA (n-C10:0CoA) [cytosol] + H+ [cytosol] + Diphosphate [cytosol]
   Genes: WP_062537558.1

83. Fatty-acid-CoA thioesterase (decanoate) (FACOAE100), EC 3.1.2.2
   Decanoyl-CoA (n-C10:0CoA) + H2O → CoA + Decanoate (n-C10:0) + H+  (cytosol)
   Genes: WP_062537035.1

84. Fatty-acid-CoA ligase (dodecanoate transport via vectoral Co-A coupling) (FACOAL120t2pp)
   ATP [cytosol] + CoA [cytosol] + Dodecanoate (n-C12:0) [periplasm] + H+ [periplasm] → AMP [cytosol] + Dodecanoyl-CoA (n-C12:0CoA) [cytosol] + H+ [cytosol] + Diphosphate [cytosol]
   Genes: WP_062537558.1

85. Fatty-acid-CoA thioesterase (dodecanoate) (FACOAE120), EC 3.1.2.2
   Dodecanoyl-CoA (n-C12:0CoA) + H2O → CoA + Dodecanoate (n-C12:0) + H+  (cytosol)
   Genes: WP_062537035.1

86. Fatty-acid-CoA ligase (tetradecanoate transport via vectoral Co-A coupling) (FACOAL140t2pp)
   ATP [cytosol] + CoA [cytosol] + H+ [periplasm] + Tetradecanoate (n-C14:0) [periplasm] → AMP [cytosol] + H+ [cytosol] + Diphosphate [cytosol] + Tetradecanoyl-CoA (n-C14:0CoA) [cytosol]
   Genes: WP_062537558.1

87. Fatty-acid-CoA thioesterase (tetradecanoate) (FACOAE140), EC 3.1.2.2
   H2O + Tetradecanoyl-CoA (n-C14:0CoA) → CoA + H+ + Tetradecanoate (n-C14:0)  (cytosol)
   Genes: WP_062537035.1 or WP_062537285.1

88. Fatty-acid-CoA ligase (tetradecenoate transport via vectoral Co-A coupling) (FACOAL141t2pp)
   ATP [cytosol] + CoA [cytosol] + H+ [periplasm] + Tetradecenoate (n-C14:1) [periplasm] → AMP [cytosol] + H+ [cytosol] + Diphosphate [cytosol] + Tetradecenoyl-CoA (n-C14:1CoA) [cytosol]
   Genes: WP_062537558.1

89. Fatty-acid-CoA thioesterase (tetradecenoate) (FACOAE141)
   H2O + Tetradecenoyl-CoA (n-C14:1CoA) → CoA + H+ + Tetradecenoate (n-C14:1)  (cytosol)
   Genes: WP_062537035.1

90. Fatty-acid-CoA ligase (hexadecanoate transport via vectoral Co-A coupling) (FACOAL160t2pp)
   ATP [cytosol] + CoA [cytosol] + H+ [periplasm] + Hexadecanoate (n-C16:0) [periplasm] → AMP [cytosol] + H+ [cytosol] + Palmitoyl-CoA (n-C16:0CoA) [cytosol] + Diphosphate [cytosol]
   Genes: WP_062537558.1

91. Fatty-acid-CoA thioesterase (hexadecanoate) (FACOAE160), EC 3.1.2.22
   H2O + Palmitoyl-CoA (n-C16:0CoA) → CoA + H+ + Hexadecanoate (n-C16:0)  (cytosol)
   Genes: WP_062537035.1 or WP_062537285.1

92. Fatty-acid-CoA ligase (hexadecenoate transport via vectoral Co-A coupling) (FACOAL161t2pp)
   ATP [cytosol] + CoA [cytosol] + H+ [periplasm] + Hexadecenoate (n-C16:1) [periplasm] → AMP [cytosol] + H+ [cytosol] + Hexadecenoyl-CoA (n-C16:1CoA) [cytosol] + Diphosphate [cytosol]
   Genes: WP_062537558.1

93. Fatty-acid-CoA thioesterase (hexadecenoate) (FACOAE161)
   H2O + Hexadecenoyl-CoA (n-C16:1CoA) → CoA + H+ + Hexadecenoate (n-C16:1)  (cytosol)
   Genes: WP_062537035.1 or WP_062537285.1

94. Fatty-acid-CoA ligase (octadecanoate transport via vectoral Co-A coupling) (FACOAL180t2pp)
   ATP [cytosol] + CoA [cytosol] + H+ [periplasm] + Octadecanoate (n-C18:0) [periplasm] → AMP [cytosol] + H+ [cytosol] + Diphosphate [cytosol] + Stearoyl-CoA (n-C18:0CoA) [cytosol]
   Genes: WP_062537558.1

95. Fatty-acid-CoA thioesterase (octadecanoate) (FACOAE180), EC 3.1.2.2
   H2O + Stearoyl-CoA (n-C18:0CoA) → CoA + H+ + Octadecanoate (n-C18:0)  (cytosol)
   Genes: WP_062537035.1

96. Fatty-acid-CoA ligase (octadecenoate transport via vectoral Co-A coupling) (FACOAL181t2pp)
   ATP [cytosol] + CoA [cytosol] + H+ [periplasm] + Octadecenoate (n-C18:1) [periplasm] → AMP [cytosol] + H+ [cytosol] + Octadecenoyl-CoA (n-C18:1CoA) [cytosol] + Diphosphate [cytosol]
   Genes: WP_062537558.1

97. Fatty-acid-CoA thioesterase (octadecenoate) (FACOAE181)
   H2O + Octadecenoyl-CoA (n-C18:1CoA) → CoA + H+ + Octadecenoate (n-C18:1)  (cytosol)
   Genes: WP_062537035.1

98. Fatty-acid-CoA ligase (hexanoate transport via vectoral Co-A coupling) (FACOAL60t2pp)
   ATP [cytosol] + CoA [cytosol] + H+ [periplasm] + Hexanoate (n-C6:0) [periplasm] → AMP [cytosol] + H+ [cytosol] + Hexanoyl-CoA (n-C6:0CoA) [cytosol] + Diphosphate [cytosol]
   Genes: WP_062537558.1

99. Fatty-acid-CoA thioesterase (hexanoate) (FACOAE60)
   H2O + Hexanoyl-CoA (n-C6:0CoA) → CoA + H+ + Hexanoate (n-C6:0)  (cytosol)
   Genes: WP_062537035.1

100. Fatty-acid-CoA ligase (octanoate transport via vectoral Co-A coupling) (FACOAL80t2pp)
   ATP [cytosol] + CoA [cytosol] + H+ [periplasm] + Octanoate (n-C8:0) [periplasm] → AMP [cytosol] + H+ [cytosol] + Octanoyl-CoA (n-C8:0CoA) [cytosol] + Diphosphate [cytosol]
   Genes: WP_062537558.1

101. Fatty-acid-CoA thioesterase (octanoate) (FACOAE80)
   H2O + Octanoyl-CoA (n-C8:0CoA) → CoA + H+ + Octanoate (n-C8:0)  (cytosol)
   Genes: WP_062537035.1

102. Glucosamine-1-phosphate N-acetyltransferase (G1PACT), EC 2.3.1.157
   Acetyl-CoA + D-Glucosamine 1-phosphate → N-Acetyl-D-glucosamine 1-phosphate + CoA + H+  (cytosol)
   Genes: WP_062534149.1

103. UDP-N-acetylglucosamine diphosphorylase (UAGDP), EC 2.7.7.23
   N-Acetyl-D-glucosamine 1-phosphate + H+ + UTP → Diphosphate + UDP-N-acetyl-D-glucosamine  (cytosol)
   Genes: WP_062534149.1

104. UDP-N-acetylglucosamine 1-carboxyvinyltransferase (UAGCVT), EC 2.5.1.7
   Phosphoenolpyruvate + UDP-N-acetyl-D-glucosamine → Phosphate + UDP-N-acetyl-3-O-(1-carboxyvinyl)-D-glucosamine  (cytosol)
   Genes: WP_062537074.1

105. UDP-N-acetylenolpyruvoylglucosamine reductase (UAPGR), EC 1.3.1.98
   H+ + NADPH + UDP-N-acetyl-3-O-(1-carboxyvinyl)-D-glucosamine → NADP+ + UDP-N-acetylmuramate  (cytosol)
   Genes: WP_062537920.1

106. UDP-N-acetylmuramoyl-L-alanine synthetase (UAMAS), EC 6.3.2.8
   L-Alanine + ATP + UDP-N-acetylmuramate → ADP + H+ + Phosphate + UDP-N-acetylmuramoyl-L-alanine  (cytosol)
   Genes: WP_062537719.1

107. UDP-N-acetylmuramoyl-L-alanyl-D-glutamate synthetase (UAMAGS), EC 6.3.2.9
   ATP + D-Glutamate + UDP-N-acetylmuramoyl-L-alanine → ADP + H+ + Phosphate + UDP-N-acetylmuramoyl-L-alanyl-D-glutamate  (cytosol)
   Genes: WP_062537233.1

108. UDP-N-acetylmuramoyl-L-alanyl-D-glutamyl-meso-2,6-diaminopimelate synthetase (UAAGDS), EC 6.3.2.13
   Meso-2,6-Diaminoheptanedioate + ATP + UDP-N-acetylmuramoyl-L-alanyl-D-glutamate → ADP + H+ + Phosphate + UDP-N-acetylmuramoyl-L-alanyl-D-gamma-glutamyl-meso-2,6-diaminopimelate  (cytosol)
   Genes: WP_062537714.1

109. UTP-glucose-1-phosphate uridylyltransferase (irreversible) (GALUi), EC 2.7.7.9
   D-Glucose 1-phosphate + H+ + UTP → Diphosphate + UDPglucose  (cytosol)
   Genes: WP_062537536.1

110. UDPglucose 6-dehydrogenase (UDPGD), EC 1.1.1.22
   H2O + 2 NAD+ + UDPglucose → 3 H+ + 2 NADH + UDP-D-glucuronate  (cytosol)
   Genes: WP_062534475.1

111. Glutamine-fructose-6-phosphate transaminase (GF6PTA), EC 2.6.1.16
   D-Fructose 6-phosphate + L-Glutamine → D-Glucosamine 6-phosphate + L-Glutamate  (cytosol)
   Genes: WP_062536880.1

112. Phosphoglucosamine mutase (PGAMT), EC 5.4.2.10
   D-Glucosamine 1-phosphate ⇌ D-Glucosamine 6-phosphate  (cytosol)
   Genes: WP_062537167.1

113. Myo-inositol 1-phosphatase (MI1PP), EC 3.1.3.25
   H2O + 1D-myo-Inositol 1-phosphate → Myo-Inositol + Phosphate  (cytosol)
   Genes: WP_062537774.1

114. DTDP-4-dehydrorhamnose reductase (TDPDRR), EC 1.1.1.133
   DTDP-4-dehydro-6-deoxy-L-mannose + H+ + NADPH → DTDP-L-rhamnose + NADP+  (cytosol)
   Genes: WP_062534422.1

115. Undecaprenyl-diphosphatase (UDCPDP)
   H2O + Undecaprenyl diphosphate → H+ + Phosphate + Undecaprenyl phosphate  (cytosol)
   Genes: WP_062536203.1 or WP_062537218.1

116. GDP-mannose phyrophosphatase (GDPMNP), EC 3.6.1.21
   GDP-D-mannose + H2O → GMP + 2 H+ + D-Mannose 1-phosphate  (cytosol)

117. Mannose-1-phosphate guanylyltransferase (GDP) (MAN1PT2), EC 2.7.7.22
   GDP + H+ + D-Mannose 1-phosphate → GDP-D-mannose + Phosphate  (cytosol)
   Genes: WP_062535570.1 or WP_062537110.1